Organism: Mus musculus (translated from human by orthology)
Evidence: text mining, prediction, high-throughput screens or automatic expansion of pathway diagrams; not curated as such by hand

Text-mined or predicted regulation:
1. Gli2 (Transcription activator GLI2) represses transcription of [this gene product] [TFactS, DoRothEA confidence D; PMID 14691458]
2. Myc (Myc proto-oncogene protein) induces transcription of [this gene product] [GEREDB; PMID 19881537]
3. Transcription factors without a cited paper, each regulates transcription of [this gene product]: Atf3, Atf4, Bhlhe40, E2f7, Etv1, Etv4, Hmgn3, Hnf4g, Kdm5b, Kmt2a, Maf, Mbd1, Mybl2, Nfe2l2, Nfkb1, Nfkb2, Relb, Rxra, Sox13, Sp4, Srf, Tbp, Zc3h8, Zfp384, Zhx2 [ReMap, DoRothEA confidence D]; Cebpa, Egr1, Esr1, Ets1, Fos, Foxp1, Gata3, Hnf4a, Mitf, Tal1 [PAZAR, DoRothEA confidence D]; Ep300, Foxa2, Rad21, Usf1 [ENCODE-proximal]; Foxa1 [ENCODE-proximal, PAZAR, DoRothEA confidence D]; Myb [RegNetwork, TRED, DoRothEA confidence D]; Tfap2c [HOCOMOCO, PAZAR, DoRothEA confidence C]

Target: Bcl6
Identifier: P41183
Protein name: B-cell lymphoma 6 protein homolog